Organism: Schrenkiella parvula
Source: MapMan bin assignment (PLAZA 5.0)

Genes assigned to this bin (2):
- Sp2g01890
- Sp4g27090

MapMan bin: Protein biosynthesis > organelle machinery > translation elongation > elongation factor (EF-G)
Identifier: 17.7.4.3
Parent bin: Protein biosynthesis > organelle machinery > translation elongation
